EMBL GEMs Thioclava indica DT23 4, a genome-scale metabolic model of Thioclava indica DT23 4: subsystems with one or two reactions
The model file names no subsystems; reactions are grouped by the subsystem or pathway that their identifiers have in BiGG, VMH, KEGG or MetaCyc, so a group may be only a fragment of its pathway.

1. 3-oxoadipyl-CoA thiolase, EC 2.3.1.174
   CoA + 3-Oxoadipyl-CoA -> Acetyl-CoA + Succinyl-CoA  (cytosol)
   Genes: WP_038127831.1 or WP_038131674.1
Subsystem: Benzoate degradation

1. 4-Aminobutyraldehyde:NAD+ oxidoreductase, EC 1.2.1.3
   4-Aminobutanal + H2O + NADP+ -> 4-Aminobutanoate + 2 H+ + NADPH  (cytosol)
   Genes: WP_038130921.1
Subsystem: Urea cycle and metabolism of amino groups

1. Acetolactate decarboxylase, EC 4.1.1.5
   (S)-2-Acetolactate + H+ -> CO2 + R Acetoin  (cytosol)
Subsystem: Carbohydrate Metabolism

1. Acyl Carrier Protein Synthase, EC 3.6.1.-
   CoA + H2O -> 2 H+ + Pantetheine 4'-phosphate + Adenosine 3',5'-bisphosphate  (cytosol)
   Genes: WP_038133287.1
2. Phosphopantothenate-cysteine ligase, EC 6.3.2.5
   D-4'-Phosphopantothenate + CTP + L-Cysteine -> N-((R)-4-Phosphopantothenoyl)-L-cysteine + CDP + H+ + Phosphate  (cytosol)
   Genes: WP_038131582.1
Subsystem: Vitamins and Cofactor Biosynthesis

1. Adenylate kinase (Inorganic triphosphate), EC 2.7.4.3
   AMP + Inorganic triphosphate <-> ADP + Diphosphate  (cytosol)
   Genes: WP_038128864.1 or WP_038130295.1
2. CTP synthase  NH3, EC 6.3.4.2
   ATP + Ammonium + UTP -> ADP + CTP + 2 H+ + Phosphate  (cytosol)
   Genes: WP_038129693.1
Subsystem: Nucleotide Metabolism

1. 4 amino 5 hydroxymethyl 2 methylpyrimidine synthetase
   5-amino-1-(5-phospho-D-ribosyl)imidazole + H2O -> 4-Amino-5-hydroxymethyl-2-methylpyrimidine + Glycolaldehyde + 0.5 O2 + Phosphate  (cytosol)
   Genes: WP_038133560.1
Subsystem: Coenzymes and prosthetic groups

1. Phosphoribosylaminoimidazole carboxylase  ATP dependent
   5-amino-1-(5-phospho-D-ribosyl)imidazole + ATP + CO2 + H2O -> 5-amino-1-(5-phospho-D-ribosyl)imidazole-4-carboxylate + ADP + 2 H+ + Phosphate  (cytosol)
   Genes: WP_038127565.1 and WP_038127567.1
Subsystem: Purine metabolism (De novo)

1. D-alanine transaminase, EC 2.6.1.21
   2-Oxoglutarate + D-Alanine <-> D-Glutamate + Pyruvate  (cytosol)
   Genes: WP_038131663.1
Subsystem: Stickland Reaction

1. Aldehyde dehydrogenase  formaldehyde  NAD, EC 1.2.1.46
   Formaldehyde + H2O + NAD+ -> Formate + 2 H+ + NADH  (cytosol)
   Genes: WP_038132130.1 or WP_051697122.1 or WP_051697433.1
Subsystem: Redox Metabolism

1. Aldehyde dehydrogenase (indole-3-acetaldehyde, NAD), EC 1.2.1.3
   H2O + NAD+ + Indole 3 acetaldehyde -> 2 H+ + NADH + Indole 3 acetate  (cytosol)
   Genes: WP_051697122.1
2. Tryptophan transaminase, EC 2.6.1.27
   2-Oxoglutarate + L-Tryptophan <-> L-Glutamate + Indolepyruvate  (cytosol)
   Genes: WP_038127278.1 or WP_038127400.1 or WP_038132514.1
Subsystem: Tryptophan metabolism

1. Betaine-aldehyde dehydrogenase, EC 1.2.1.8
   Betaine aldehyde + H2O + NADP+ -> Glycine betaine + 2 H+ + NADPH  (cytosol)
   Genes: WP_038127586.1 or WP_051697257.1
2. CHOLINE-SULFATASE-RXN, EC 3.1.6.6
   H2O + Choline sulfate -> Choline + H+ + Sulfate  (cytosol)
   Genes: WP_038131189.1
Subsystem: Alternate Carbon and Nitrogen source, Amines and Polyamines Metabolism

1. GTP cyclohydrolase II
   GTP + 3 H2O -> Formate + 2 H+ + Diphosphate + 2 5 Diamino 6 hydroxy 4 5 phosphoribosylamino pyrimidine  (cytosol)
   Genes: WP_038130368.1
2. Diaminohydroxyphosphoribosylaminopyrimidine deaminase
   H+ + H2O + 2 5 Diamino 6 hydroxy 4 5 phosphoribosylamino pyrimidine -> 5-Amino-6-(5'-phosphoribosylamino)uracil + Ammonium  (cytosol)
   Genes: WP_081847190.1
Subsystem: Riboflavin metabolism

1. Fatty acid biosynthesis (n-C20:0)
   3 H+ + Malonyl-[acyl-carrier protein] + 2 NADPH + Octadecanoyl-ACP (n-C18:0ACP) -> Acyl carrier protein + CO2 + H2O + 2 NADP+ + Eicosanoyl-ACP (n-C20:0)  (cytosol)
Subsystem: Fatty acid synthesis

1. D Fructose 1 phosphate D glyceraldehyde 3 phosphate lyase, EC 4.1.2.13
   D-Fructose 1-phosphate <-> Dihydroxyacetone phosphate + D-Glyceraldehyde  (cytosol)
   Genes: WP_038131083.1
2. Mannose 1 phosphate guanylyltransferase, EC 2.7.7.13
   GTP + H+ + D-Mannose 1-phosphate -> GDP-D-mannose + Diphosphate  (cytosol)
   Genes: WP_038127955.1
Subsystem: Fructose and mannose metabolism

1. Formate dehydrogenase, EC 1.2.1.2
   Formate + NAD+ -> CO2 + NADH  (cytosol)
   Genes: (WP_038132405.1 and WP_038132646.1) or (WP_038132645.1 and WP_038132648.1 and WP_038132650.1 and WP_038132652.1)
Subsystem: Methane metabolism

1. Ferredoxin---NADP+ reductase, EC 1.18.1.2
   H+ + NADP+ + 2 Reduced ferredoxin <-> NADPH + 2 Oxidized ferredoxin  (cytosol)
Subsystem: Photosynthesis

1. GADktpp, EC 1.1.99.3
   FAD [cytosol] + D-Gluconate [periplasm] <-> FADH2 [cytosol] + 2-Dehydro-D-gluconate [periplasm]
   Genes: WP_038130778.1 and WP_051697108.1
Subsystem: Glycolysis

1. D-galactarte transport via proton symport, reversible
   D-Galactarate [extracellular space] + H+ [extracellular space] <-> D-Galactarate [cytosol] + H+ [cytosol]
2. 3-hydroxycinnamic acid transport via proton symport, reversible
   3-hydroxycinnamic acid [extracellular space] + H+ [extracellular space] <-> 3-hydroxycinnamic acid [cytosol] + H+ [cytosol]
Subsystem: Putative Transporters

1. Glycine cleavage complex, EC 2.1.2.10
   5,6,7,8-Tetrahydrofolate + S Aminomethyldihydrolipoylprotein -> 5,10-Methylenetetrahydrofolate + Ammonium + Dihydrolipolprotein  (cytosol)
   Genes: WP_038131575.1
Subsystem: One carbon pool by folate

1. Glycolate dehydrogenase (NAD), EC 1.1.1.79
   Glyoxylate + H+ + NADH -> Glycolate + NAD+  (cytosol)
   Genes: WP_038129492.1 or WP_038132101.1
2. Glycolate dehydrogenase (NADP), EC 1.1.1.79
   Glyoxylate + H+ + NADPH -> Glycolate + NADP+  (cytosol)
   Genes: WP_038129492.1 or WP_038132101.1
Subsystem: Glyoxylate Metabolism

1. Gnnuc, EC 3.2.2.8
   Guanosine + H2O -> Guanine + D-Ribose  (cytosol)
   Genes: WP_038129315.1
Subsystem: Purine metabolism

1. Glutathione peridoxase, EC 1.11.1.9
   2 Reduced glutathione + Hydrogen peroxide -> Oxidized glutathione + 2 H2O  (cytosol)
   Genes: WP_038127373.1
2. 5-Oxoproline amidohydrolase (ATP-hydrolysing) (ir), EC 3.5.2.9
   ATP + 2 H2O + 5-Oxoproline -> ADP + L-Glutamate + H+ + Phosphate  (cytosol)
Subsystem: Glutathione metabolism

1. Hydroxymethylglutaryl-CoA lyase, EC 4.1.3.4
   Hydroxymethylglutaryl CoA -> Acetoacetate + Acetyl-CoA  (cytosol)
   Genes: WP_038127140.1
Subsystem: Terpenoid backbone biosynthesis

1. Isocitrate dehydrogenase (NAD), EC 1.1.1.41
   Isocitrate + NAD+ <-> 2-Oxoglutarate + CO2 + NADH  (cytosol)
   Genes: WP_038131446.1
Subsystem: Citrate cycle (TCA cycle)

1. Potassium transport out via proton antiport
   Potassium [cytosol] + H+ [extracellular space] -> H+ [cytosol] + Potassium [extracellular space]
   Genes: WP_038128218.1 or WP_038128220.1 or WP_038128221.1 or WP_081846898.1 or WP_081846899.1
Subsystem: Channel-type facilitator

1. Alpha glucosidase, EC 3.2.1.20
   H2O + Maltose -> 2 D-Glucose  (cytosol)
   Genes: WP_038130049.1 or WP_038131094.1
Subsystem: Starch and sucrose metabolism

1. Myo Inositol 1 phosphate synthase, EC 5.5.1.4
   D-Glucose 6-phosphate -> 1D-myo-Inositol 1-phosphate  (cytosol)
Subsystem: Inositol phosphate metabolism

1. Methylmalonate-semialdehyde dehydrogenase (propanol), EC 1.2.1.87
   CoA + NAD+ + Propanal <-> H+ + NADH + Propanoyl-CoA  (cytosol)
   Genes: WP_038129845.1
Subsystem: 1 2 Propanediol Catabolism

1. Methylmalonate-semialdehyde dehydrogenase (malonic semialdehyde), EC 1.2.1.27
   CoA + Malonate semialdehyde + NAD+ -> Acetyl-CoA + CO2 + NADH  (cytosol)
   Genes: WP_038129845.1
Subsystem: Inositol Metabolism

1. NADH dehydrogenase  Menaquinone 7  no proton
   H+ + NADH + Menaquinone 7 -> NAD+ + Menaquinol 7  (cytosol)
   Genes: WP_038132812.1
2. Nitrate reductase
   2 H+ [cytosol] + Nitrate [cytosol] + Menaquinol 7 [cytosol] -> H2O [cytosol] + Nitrite [cytosol] + 2 H+ [extracellular space] + Menaquinone 7 [cytosol]
Subsystem: Membrane bioenergetics

1. Ammomnium proton dissociation
   H+ + Ammonia <-> Ammonium  (cytosol)
   Genes: none (spontaneous)
Subsystem: Other

1. Nucleoside-triphosphatase (ATP), EC 3.6.4.9
   ATP + H2O -> ADP + H+ + Phosphate  (cytosol)
   Genes: WP_038132030.1 or WP_038133342.1 or WP_051697142.1
2. ATP maintenance requirement, EC 3.6.1.15, 3.6.1.3, 3.6.1.5
   ATP + H2O -> ADP + H+ + Phosphate  (cytosol)
   Genes: none (spontaneous)
Subsystem: Biomass and maintenance functions

1. Phenylacetic acid transport via outer membrane porin
   Phenylacetic acid [extracellular space] <-> Phenylacetic acid [periplasm]
   Genes: WP_038131561.1
Subsystem: Aromatic Acid Breakdown

1. Polyphosphate kinase
   ATP + Diphosphate -> ADP + Inorganic triphosphate  (cytosol)
   Genes: WP_038128959.1 or WP_038129575.1
2. Polyphosphate kinase
   ATP + Phosphate -> ADP + Diphosphate  (cytosol)
   Genes: WP_038128959.1
Subsystem: Respiration

1. Phosphoribulokinase, EC 2.7.1.19
   ATP + D-Ribulose 5-phosphate -> ADP + H+ + D-Ribulose 1,5-bisphosphate  (cytosol)
Subsystem: Calvin cycle/Pentose phosphate pathway

1. Pyridoxine oxidase, EC 1.4.3.5
   O2 + Pyridoxine -> Hydrogen peroxide + Pyridoxal  (cytosol)
   Genes: WP_038127733.1
Subsystem: Vitamin B6 metabolism

1. Pyridoxal oxidase, EC 1.4.3.5
   2 Hydrogen peroxide + Pyridoxamine -> 2 H2O + Ammonium + 0.5 O2 + Pyridoxal  (cytosol)
   Genes: WP_038127733.1
Subsystem: Pyridoxine Metabolism

1. Ribulose-bisphosphate carboxylase, EC 4.1.1.39
   O2 + D-Ribulose 1,5-bisphosphate -> 2-Phosphoglycolate + 3-Phospho-D-glycerate + 2 H+  (cytosol)
   Genes: WP_038131081.1 and WP_038131082.1
Subsystem: Carbon fixation

1. RBK Dr, EC 2.7.1.16, 2.7.1.47
   ATP + D-Ribulose -> ADP + H+ + D-Ribulose 5-phosphate  (cytosol)
   Genes: WP_038133708.1
Subsystem: Pentose and glucuronate interconversions

1. Serine-pyruvate aminotransferase, EC 2.6.1.51
   Pyruvate + L-Serine <-> L-Alanine + Hydroxypyruvate  (cytosol)
   Genes: WP_038132832.1
Subsystem: Alanine, aspartate and glutamate metabolism

1. Succinyl-coA reductase (NADPH), EC 1.2.1.76
   H+ + NADPH + Succinyl-CoA <-> CoA + NADP+ + Succinic semialdehyde  (cytosol)
   Genes: WP_038132644.1
Subsystem: Oxidoreduction of electron transfer metabolites

1. Succinate transport via ABC system
   ATP [cytosol] + H2O [cytosol] + Succinate [extracellular space] -> ADP [cytosol] + H+ [cytosol] + Phosphate [cytosol] + Succinate [cytosol]
   Genes: WP_038131437.1
Subsystem: SUCC transport

1. Hydrogen peroxide reductase (thioredoxin), EC 1.11.1.16
   Hydrogen peroxide + Reduced thioredoxin -> 2 H2O + Oxidized thioredoxin  (cytosol)
   Genes: (WP_038127961.1 and WP_038130971.1) or (WP_038129500.1 and WP_038130971.1)
Subsystem: Cofactor and Prosthetic Group Metabolism

1. Thymidylate synthase (FAD dependent), EC 2.1.1.148
   DUMP + H+ + 5,10-Methylenetetrahydrofolate + NADPH -> DTMP + NADP+ + 5,6,7,8-Tetrahydrofolate  (cytosol)
   Genes: WP_038132434.1
Subsystem: Pyrimidine metabolism

1. Urease, EC 3.5.1.5
   2 H+ + H2O + Urea -> CO2 + 2 Ammonium  (cytosol)
   Genes: WP_038127511.1 and WP_038127514.1 and WP_038127521.1
Subsystem: UREA CYCLE

1. Urea transport via ABC system (periplasm)
   ATP [cytosol] + H2O [cytosol] + Urea [periplasm] -> ADP [cytosol] + H+ [cytosol] + Phosphate [cytosol] + Urea [cytosol]
   Genes: WP_038127491.1 and WP_038127493.1 and WP_038127767.1 and WP_038127770.1 and WP_038128118.1
Subsystem: Transport, ABC system